Organism: Actinotignum schaalii CCUG 27420, genome GCF_000724605.1 (Actinomycetota); 6 of 7 orthologous groups of one pathway present.

- SsuD, Pyrimidine monooxygenase RutA (COG2141; EC 1.14.99.46): FB03_RS02610 (WP_236624568.1, 325 aa), FB03_RS06600 (WP_026428935.1, 347 aa)
- PncA, Ureidoacrylate amidohydrolase (COG1335; EC 3.5.1.110): FB03_RS04580 (WP_035276485.1, 270 aa)
- RidA, Enamine deaminase RidA (COG0251; EC 3.5.99.10): FB03_RS05235 (WP_026429064.1, 153 aa)
- NfnB, Malonic semialdehyde reductase (COG0778; EC 1.1.1.298): FB03_RS01635 (WP_026428865.1, 283 aa)
- YdfG, 3-hydroxy acid dehydrogenase (COG4221; 1.1.1.298;EC 1.1.1.381): FB03_RS00455 (WP_035276680.1, 260 aa)
- UraA, Xanthine/uracil permease (COG2233): FB03_RS04955 (WP_026429024.1, 540 aa)
Not found in this genome: RutF (COG1853)

Pathway or system: Pyrimidine degradation.
